Clusters of the STRING functional association network
Organism: Citrus x clementina
Each line gives the genes, then the name.

V4RMQ2_9ROSI, V4SM49_9ROSI, V4SME9_9ROSI, V4SSK4_9ROSI, V4T110_9ROSI, V4T329_9ROSI, V4TBI6_9ROSI, V4TH13_9ROSI, V4TV42_9ROSI, V4UNZ3_9ROSI, V4VWH0_9ROSI -> Mixed, incl. Aldolase/RraA, and Carbohydrate binding domain CBM49
V4SM49_9ROSI, V4SSK4_9ROSI, V4T329_9ROSI, V4TH13_9ROSI, V4VWH0_9ROSI -> Mixed, incl. Carbohydrate binding domain CBM49, and Pectinesterase, Tyr active site
V4SGV6_9ROSI, V4TEE3_9ROSI, V4UJI5_9ROSI, V4UUL5_9ROSI, V4WJ93_9ROSI -> Initiation factor 4G, and ISG15 antiviral mechanism
V4SR43_9ROSI, V4TB78_9ROSI, V4TLD0_9ROSI, V4TQG7_9ROSI, V4UG82_9ROSI, V4VF53_9ROSI -> Mixed, incl. Protein C2-DOMAIN ABA-RELATED, and Inositol-polyphosphate 5-phosphatase activity
V4SRE4_9ROSI, V4UAL8_9ROSI, V4UFE9_9ROSI, V4UQP3_9ROSI, V4WB62_9ROSI -> Mixed, incl. Caveola, and W2 domain
V4RX80_9ROSI, V4RYC8_9ROSI, V4SEQ6_9ROSI, V4SGX4_9ROSI, V4SHK2_9ROSI, V4SJV0_9ROSI, V4SKM0_9ROSI, V4SL53_9ROSI, V4SPH4_9ROSI, V4STI9_9ROSI, V4STM5_9ROSI, V4SUK5_9ROSI, V4SW98_9ROSI, V4SYT4_9ROSI, V4T0Z3_9ROSI, V4T1B9_9ROSI, V4T2M4_9ROSI, V4T5P2_9ROSI, V4T5T4_9ROSI, V4T8S4_9ROSI, V4T8W1_9ROSI, V4T9I2_9ROSI, V4T9Y1_9ROSI, V4TEZ2_9ROSI, V4THQ7_9ROSI, V4TIM3_9ROSI, V4TK26_9ROSI, V4TLC2_9ROSI, V4TPH4_9ROSI, V4TTH7_9ROSI, V4TU48_9ROSI, V4TUC1_9ROSI, V4TUH9_9ROSI, V4TVX3_9ROSI, V4U4K9_9ROSI, V4U775_9ROSI, V4U8Y0_9ROSI, V4UB49_9ROSI, V4UC09_9ROSI, V4UIV5_9ROSI, V4UJW1_9ROSI, V4URG5_9ROSI, V4USB6_9ROSI, V4V7S2_9ROSI, V4V9G6_9ROSI, V4VI28_9ROSI, V4VK37_9ROSI, V4VRP4_9ROSI, V4VRY4_9ROSI, V4W6L6_9ROSI, V4W9S0_9ROSI, V4WEM7_9ROSI -> Homeodomain, and Abaxial cell fate specification
V4RX80_9ROSI, V4SEQ6_9ROSI, V4SGX4_9ROSI, V4SJV0_9ROSI, V4SKM0_9ROSI, V4SL53_9ROSI, V4SPH4_9ROSI, V4STI9_9ROSI, V4STM5_9ROSI, V4SUK5_9ROSI, V4SW98_9ROSI, V4SYT4_9ROSI, V4T0Z3_9ROSI, V4T1B9_9ROSI, V4T5P2_9ROSI, V4T5T4_9ROSI, V4T8S4_9ROSI, V4T8W1_9ROSI, V4T9I2_9ROSI, V4T9Y1_9ROSI, V4TEZ2_9ROSI, V4THQ7_9ROSI, V4TK26_9ROSI, V4TLC2_9ROSI, V4TPH4_9ROSI, V4TTH7_9ROSI, V4TU48_9ROSI, V4TUC1_9ROSI, V4TUH9_9ROSI, V4TVX3_9ROSI, V4U4K9_9ROSI, V4U775_9ROSI, V4U8Y0_9ROSI, V4UB49_9ROSI, V4UC09_9ROSI, V4UIV5_9ROSI, V4UJW1_9ROSI, V4URG5_9ROSI, V4USB6_9ROSI, V4V7S2_9ROSI, V4V9G6_9ROSI, V4VI28_9ROSI, V4VK37_9ROSI, V4VRY4_9ROSI, V4W6L6_9ROSI, V4W9S0_9ROSI, V4WEM7_9ROSI -> Mixed, incl. Homeobox KN domain, and Leucine zipper, homeobox-associated
V4RX80_9ROSI, V4SGX4_9ROSI, V4SJV0_9ROSI, V4SKM0_9ROSI, V4SL53_9ROSI, V4SPH4_9ROSI, V4SW98_9ROSI, V4T0Z3_9ROSI, V4T1B9_9ROSI, V4T5T4_9ROSI, V4T8W1_9ROSI, V4T9I2_9ROSI, V4T9Y1_9ROSI, V4TEZ2_9ROSI, V4THQ7_9ROSI, V4TK26_9ROSI, V4TLC2_9ROSI, V4TU48_9ROSI, V4TUC1_9ROSI, V4TVX3_9ROSI, V4U4K9_9ROSI, V4U8Y0_9ROSI, V4UB49_9ROSI, V4UC09_9ROSI, V4UJW1_9ROSI, V4URG5_9ROSI, V4USB6_9ROSI, V4V9G6_9ROSI, V4VI28_9ROSI, V4VK37_9ROSI, V4VRY4_9ROSI, V4W9S0_9ROSI, V4WEM7_9ROSI -> Homeobox KN domain, and Leucine zipper, homeobox-associated
V4RX80_9ROSI, V4SGX4_9ROSI, V4SJV0_9ROSI, V4SKM0_9ROSI, V4SL53_9ROSI, V4SPH4_9ROSI, V4SW98_9ROSI, V4T0Z3_9ROSI, V4T1B9_9ROSI, V4T5T4_9ROSI, V4T9Y1_9ROSI, V4TEZ2_9ROSI, V4THQ7_9ROSI, V4TK26_9ROSI, V4TLC2_9ROSI, V4TU48_9ROSI, V4U4K9_9ROSI, V4U8Y0_9ROSI, V4UB49_9ROSI, V4UC09_9ROSI, V4UJW1_9ROSI, V4URG5_9ROSI, V4USB6_9ROSI, V4V9G6_9ROSI, V4VI28_9ROSI, V4VK37_9ROSI, V4VRY4_9ROSI, V4W9S0_9ROSI -> Homeobox KN domain, and Homeobox associated leucin zipper
V4SGX4_9ROSI, V4SJV0_9ROSI, V4SKM0_9ROSI, V4SL53_9ROSI, V4SW98_9ROSI, V4T0Z3_9ROSI, V4T5T4_9ROSI, V4T9Y1_9ROSI, V4TEZ2_9ROSI, V4THQ7_9ROSI, V4TK26_9ROSI, V4TLC2_9ROSI, V4TU48_9ROSI, V4U4K9_9ROSI, V4U8Y0_9ROSI, V4UB49_9ROSI, V4UC09_9ROSI, V4URG5_9ROSI, V4USB6_9ROSI, V4V9G6_9ROSI, V4VI28_9ROSI, V4W9S0_9ROSI -> Homeobox KN domain, and Leucine zipper, homeobox-associated
V4SGX4_9ROSI, V4SKM0_9ROSI, V4SL53_9ROSI, V4SW98_9ROSI, V4T0Z3_9ROSI, V4TEZ2_9ROSI, V4THQ7_9ROSI, V4TU48_9ROSI, V4U4K9_9ROSI, V4U8Y0_9ROSI, V4UB49_9ROSI, V4UC09_9ROSI, V4USB6_9ROSI, V4VI28_9ROSI, V4W9S0_9ROSI -> Homeobox KN domain, and Homeobox associated leucin zipper
V4SGX4_9ROSI, V4SL53_9ROSI, V4THQ7_9ROSI, V4UB49_9ROSI, V4USB6_9ROSI, V4W9S0_9ROSI -> Internode patterning, and The MEINOX region is comprised of two domains, KNOX1 and KNOX2. KNOX1 plays a role in suppressing target gene expression. KNOX2, essential for function, is thought to be necessary for homo-dimerisation PUBMED:11549765.
V4SKM0_9ROSI, V4T0Z3_9ROSI, V4TU48_9ROSI, V4U8Y0_9ROSI, V4VI28_9ROSI -> Homeobox associated leucin zipper
V4SJV0_9ROSI, V4T5T4_9ROSI, V4T9Y1_9ROSI, V4TK26_9ROSI, V4URG5_9ROSI -> ELK domain, and Domain associated with HOX domains
V4SEQ6_9ROSI, V4STI9_9ROSI, V4STM5_9ROSI, V4SUK5_9ROSI, V4SYT4_9ROSI, V4T8S4_9ROSI, V4TPH4_9ROSI, V4TUH9_9ROSI, V4UIV5_9ROSI, V4V7S2_9ROSI, V4W6L6_9ROSI -> Abaxial cell fate specification, and Proximal/distal pattern formation
V4STI9_9ROSI, V4SYT4_9ROSI, V4TPH4_9ROSI, V4UIV5_9ROSI, V4W6L6_9ROSI -> Abaxial cell fate specification, and Proximal/distal pattern formation
V4RYC8_9ROSI, V4SHK2_9ROSI, V4T2M4_9ROSI, V4TIM3_9ROSI, V4VRP4_9ROSI -> Mixed, incl. TspO/MBR family, and Membrane-anchored ubiquitin-fold protein
V4SEA5_9ROSI, V4SFV4_9ROSI, V4SHI4_9ROSI, V4SYB2_9ROSI, V4TE32_9ROSI, V4TKE1_9ROSI, V4TT48_9ROSI -> Mixed, incl. Amidase, and SRC2/BAP, C2 domain
V4RHS5_9ROSI, V4RIP0_9ROSI, V4S1E3_9ROSI, V4S6C3_9ROSI, V4S7X3_9ROSI, V4S9F6_9ROSI, V4SA15_9ROSI, V4SAB5_9ROSI, V4SAJ8_9ROSI, V4SBF5_9ROSI, V4SDC6_9ROSI, V4SI91_9ROSI, V4SMG5_9ROSI, V4SUE3_9ROSI, V4SW66_9ROSI, V4SXH4_9ROSI, V4SYT9_9ROSI, V4SYU4_9ROSI, V4T3T2_9ROSI, V4T5V7_9ROSI, V4T9G0_9ROSI, V4TDT7_9ROSI, V4TDU3_9ROSI, V4TIN2_9ROSI, V4TSN9_9ROSI, V4TSS4_9ROSI, V4TT00_9ROSI, V4TTS1_9ROSI, V4U1W9_9ROSI, V4U2C3_9ROSI, V4U2T3_9ROSI, V4UC11_9ROSI, V4UE17_9ROSI, V4UFK0_9ROSI, V4UH61_9ROSI, V4UJK2_9ROSI, V4UKH0_9ROSI, V4UQT1_9ROSI, V4UR83_9ROSI, V4VB05_9ROSI, V4VBD4_9ROSI, V4VC27_9ROSI, V4W1I6_9ROSI, V4W220_9ROSI, V4W3Y6_9ROSI, V4W602_9ROSI, V4W6I1_9ROSI -> Mixed, incl. Glycosyl hydrolase family 100, and FAS1 domain
V4S1E3_9ROSI, V4S7X3_9ROSI, V4SA15_9ROSI, V4SAB5_9ROSI, V4SBF5_9ROSI, V4SDC6_9ROSI, V4SI91_9ROSI, V4SUE3_9ROSI, V4SW66_9ROSI, V4SXH4_9ROSI, V4SYT9_9ROSI, V4SYU4_9ROSI, V4T3T2_9ROSI, V4T5V7_9ROSI, V4T9G0_9ROSI, V4TDT7_9ROSI, V4TDU3_9ROSI, V4TIN2_9ROSI, V4TSN9_9ROSI, V4TT00_9ROSI, V4TTS1_9ROSI, V4U1W9_9ROSI, V4U2C3_9ROSI, V4UC11_9ROSI, V4UE17_9ROSI, V4UH61_9ROSI, V4UKH0_9ROSI, V4UQT1_9ROSI, V4UR83_9ROSI, V4VB05_9ROSI, V4VBD4_9ROSI, V4VC27_9ROSI, V4W1I6_9ROSI, V4W220_9ROSI, V4W3Y6_9ROSI, V4W602_9ROSI, V4W6I1_9ROSI -> Mixed, incl. Glycosyl hydrolase family 100, and FAS1 domain
V4S1E3_9ROSI, V4SAB5_9ROSI, V4SDC6_9ROSI, V4SI91_9ROSI, V4SYT9_9ROSI, V4SYU4_9ROSI, V4T3T2_9ROSI, V4T5V7_9ROSI, V4T9G0_9ROSI, V4TDT7_9ROSI, V4TDU3_9ROSI, V4TIN2_9ROSI, V4TTS1_9ROSI, V4U1W9_9ROSI, V4U2C3_9ROSI, V4UC11_9ROSI, V4UE17_9ROSI, V4UH61_9ROSI, V4UKH0_9ROSI, V4VB05_9ROSI, V4VBD4_9ROSI, V4VC27_9ROSI, V4W1I6_9ROSI -> Glycosyl hydrolase family 100, and GDSL lipase/esterase-like, plant
V4SDC6_9ROSI, V4SI91_9ROSI, V4T3T2_9ROSI, V4T5V7_9ROSI, V4T9G0_9ROSI, V4TDT7_9ROSI, V4TDU3_9ROSI, V4TIN2_9ROSI, V4TTS1_9ROSI, V4U1W9_9ROSI, V4U2C3_9ROSI, V4UC11_9ROSI, V4UE17_9ROSI, V4UH61_9ROSI, V4UKH0_9ROSI, V4VBD4_9ROSI, V4VC27_9ROSI -> Glycosyl hydrolase family 100, and GDSL lipase/esterase-like, plant
V4SDC6_9ROSI, V4SI91_9ROSI, V4T3T2_9ROSI, V4T5V7_9ROSI, V4T9G0_9ROSI, V4TDT7_9ROSI, V4TDU3_9ROSI, V4TTS1_9ROSI, V4U2C3_9ROSI, V4UE17_9ROSI, V4VBD4_9ROSI, V4VC27_9ROSI -> Mixed, incl. Glycosyl hydrolase family 100, and Adenylate cyclase-activating G protein-coupled receptor signaling pathway
V4T3T2_9ROSI, V4T9G0_9ROSI, V4TDT7_9ROSI, V4U2C3_9ROSI, V4VC27_9ROSI -> Glycosyl hydrolase family 100
V4S7X3_9ROSI, V4SA15_9ROSI, V4SBF5_9ROSI, V4SUE3_9ROSI, V4SW66_9ROSI, V4SXH4_9ROSI, V4TSN9_9ROSI, V4UR83_9ROSI, V4W220_9ROSI, V4W3Y6_9ROSI, V4W602_9ROSI, V4W6I1_9ROSI -> FAS1 domain, and GDSL lipase/esterase-like, plant
V4S7X3_9ROSI, V4SA15_9ROSI, V4SBF5_9ROSI, V4SUE3_9ROSI, V4SW66_9ROSI, V4TSN9_9ROSI, V4UR83_9ROSI -> Mixed, incl. Fasciclin-like arabinogalactan protein 15/16/17/18, and Fasciclin-like arabinogalactan protein, group A
V4SXH4_9ROSI, V4W220_9ROSI, V4W3Y6_9ROSI, V4W602_9ROSI, V4W6I1_9ROSI -> FAS1 domain
V4RHS5_9ROSI, V4S6C3_9ROSI, V4S9F6_9ROSI, V4SAJ8_9ROSI, V4UFK0_9ROSI -> Arsenite methyltransferase-like, and FAD dependent oxidoreductase
V4RI87_9ROSI, V4RNE4_9ROSI, V4RNG2_9ROSI, V4RY47_9ROSI, V4S7R2_9ROSI, V4SA82_9ROSI, V4SAU2_9ROSI, V4SAW3_9ROSI, V4SG41_9ROSI, V4SGZ9_9ROSI, V4ST56_9ROSI, V4SU85_9ROSI, V4SXK2_9ROSI, V4T1U0_9ROSI, V4T1U3_9ROSI, V4T313_9ROSI, V4T6B0_9ROSI, V4T780_9ROSI, V4TBF2_9ROSI, V4TCW2_9ROSI, V4TD45_9ROSI, V4TFR1_9ROSI, V4TGU8_9ROSI, V4TIU8_9ROSI, V4TIY7_9ROSI, V4TMZ3_9ROSI, V4TNE2_9ROSI, V4TQ15_9ROSI, V4TRR8_9ROSI, V4TZS6_9ROSI, V4U3D3_9ROSI, V4U6G2_9ROSI, V4U981_9ROSI, V4UAT4_9ROSI, V4UCF7_9ROSI, V4UDN2_9ROSI, V4UF94_9ROSI, V4UGW3_9ROSI, V4UHA7_9ROSI, V4UIC0_9ROSI, V4UIK9_9ROSI, V4UMK8_9ROSI, V4V437_9ROSI, V4VA23_9ROSI, V4VP59_9ROSI, V4W0X4_9ROSI, V4W2W4_9ROSI, V4WC22_9ROSI, V4WH07_9ROSI -> Mixed, incl. Amino acid transporter, transmembrane domain, and Metal-nicotianamine transporter YSL-like
V4RI87_9ROSI, V4RNE4_9ROSI, V4RNG2_9ROSI, V4RY47_9ROSI, V4S7R2_9ROSI, V4SA82_9ROSI, V4SAW3_9ROSI, V4SG41_9ROSI, V4SGZ9_9ROSI, V4SU85_9ROSI, V4SXK2_9ROSI, V4T1U0_9ROSI, V4T6B0_9ROSI, V4TBF2_9ROSI, V4TCW2_9ROSI, V4TD45_9ROSI, V4TFR1_9ROSI, V4TGU8_9ROSI, V4TIU8_9ROSI, V4TIY7_9ROSI, V4TMZ3_9ROSI, V4TNE2_9ROSI, V4TQ15_9ROSI, V4TRR8_9ROSI, V4TZS6_9ROSI, V4U3D3_9ROSI, V4U6G2_9ROSI, V4U981_9ROSI, V4UAT4_9ROSI, V4UCF7_9ROSI, V4UDN2_9ROSI, V4UF94_9ROSI, V4UHA7_9ROSI, V4UIC0_9ROSI, V4UIK9_9ROSI, V4UMK8_9ROSI, V4V437_9ROSI, V4VP59_9ROSI, V4W2W4_9ROSI, V4WC22_9ROSI, V4WH07_9ROSI -> Amino acid transporter, transmembrane domain, and Metal-nicotianamine transporter YSL-like
V4RI87_9ROSI, V4RNE4_9ROSI, V4RNG2_9ROSI, V4RY47_9ROSI, V4S7R2_9ROSI, V4SA82_9ROSI, V4SAW3_9ROSI, V4SG41_9ROSI, V4SGZ9_9ROSI, V4SU85_9ROSI, V4T1U0_9ROSI, V4T6B0_9ROSI, V4TBF2_9ROSI, V4TCW2_9ROSI, V4TD45_9ROSI, V4TFR1_9ROSI, V4TGU8_9ROSI, V4TIU8_9ROSI, V4TIY7_9ROSI, V4TNE2_9ROSI, V4TQ15_9ROSI, V4TRR8_9ROSI, V4U6G2_9ROSI, V4U981_9ROSI, V4UAT4_9ROSI, V4UCF7_9ROSI, V4UDN2_9ROSI, V4UF94_9ROSI, V4UIC0_9ROSI, V4UIK9_9ROSI, V4V437_9ROSI, V4VP59_9ROSI, V4W2W4_9ROSI, V4WC22_9ROSI, V4WH07_9ROSI -> Amino acid transporter, transmembrane domain, and Metal-nicotianamine transporter YSL-like
V4RI87_9ROSI, V4RNE4_9ROSI, V4RY47_9ROSI, V4T1U0_9ROSI, V4T6B0_9ROSI, V4TBF2_9ROSI, V4TCW2_9ROSI, V4TD45_9ROSI, V4TQ15_9ROSI, V4TRR8_9ROSI, V4U981_9ROSI, V4UAT4_9ROSI, V4UCF7_9ROSI, V4UIC0_9ROSI, V4UIK9_9ROSI, V4V437_9ROSI, V4VP59_9ROSI, V4W2W4_9ROSI, V4WC22_9ROSI -> Mixed, incl. Metal-nicotianamine transporter YSL-like, and Transmembrane amino acid transporter protein
V4T1U0_9ROSI, V4T6B0_9ROSI, V4TCW2_9ROSI, V4TD45_9ROSI, V4TRR8_9ROSI, V4U981_9ROSI, V4UIC0_9ROSI, V4V437_9ROSI, V4VP59_9ROSI, V4W2W4_9ROSI, V4WC22_9ROSI -> Mixed, incl. Metal-nicotianamine transporter YSL-like, and Neutral amino acid transmembrane transporter activity
V4T6B0_9ROSI, V4TD45_9ROSI, V4U981_9ROSI, V4UIC0_9ROSI, V4W2W4_9ROSI, V4WC22_9ROSI -> Metal-nicotianamine transporter YSL-like, and Neutral amino acid transmembrane transporter activity
V4RY47_9ROSI, V4TQ15_9ROSI, V4UAT4_9ROSI, V4UCF7_9ROSI, V4UIK9_9ROSI -> Mixed, incl. Three-prime repair exonuclease 1/2, and Molecular chaperone regulator BAG
V4RNG2_9ROSI, V4S7R2_9ROSI, V4SA82_9ROSI, V4SAW3_9ROSI, V4SG41_9ROSI, V4SGZ9_9ROSI, V4SU85_9ROSI, V4TFR1_9ROSI, V4TGU8_9ROSI, V4TIU8_9ROSI, V4TIY7_9ROSI, V4TNE2_9ROSI, V4U6G2_9ROSI, V4UDN2_9ROSI, V4UF94_9ROSI, V4WH07_9ROSI -> Acidic amino acid transport, and Transmembrane amino acid transporter protein
V4S7R2_9ROSI, V4SA82_9ROSI, V4SAW3_9ROSI, V4SG41_9ROSI, V4SU85_9ROSI, V4TFR1_9ROSI, V4TGU8_9ROSI, V4TIY7_9ROSI, V4U6G2_9ROSI, V4UDN2_9ROSI, V4WH07_9ROSI -> Acidic amino acid transport, and Transmembrane amino acid transporter protein
V4S7R2_9ROSI, V4SAW3_9ROSI, V4SG41_9ROSI, V4TFR1_9ROSI, V4TGU8_9ROSI, V4TIY7_9ROSI -> Mixed, incl. Tryptophan transport, and Metal-nicotianamine transporter YSL-like
V4SA82_9ROSI, V4SU85_9ROSI, V4U6G2_9ROSI, V4UDN2_9ROSI, V4WH07_9ROSI -> Tryptophan/tyrosine permease family, and Transmembrane amino acid transporter protein
V4RNG2_9ROSI, V4SGZ9_9ROSI, V4TIU8_9ROSI, V4TNE2_9ROSI, V4UF94_9ROSI -> Acidic amino acid transport, and B3 domain-containing protein REM16-like
